Organism: Marchantia polymorpha
Source: MapMan bin assignment (MapMan store resource 538)

Synthetase (2):
mapoly0063s0075, mapoly0657s0001

Homocysteine hydrolase (1):
mapoly0069s0006

MapMan bin: Coenzyme metabolism > S-adenosyl methionine (SAM) cycle
Identifier: 7.3
Parent bin: Coenzyme metabolism
Child terms with annotated genes: Coenzyme metabolism > S-adenosyl methionine (SAM) cycle > S-adenosyl methionine synthetase (MAT) (2); Coenzyme metabolism > S-adenosyl methionine (SAM) cycle > S-adenosyl homocysteine hydrolase (SAHH) (1)
